MapMan bin: Protein homeostasis > ubiquitin-proteasome system > 26S proteasome > 19S regulatory particle > ATPase components > regulatory component RPT3
Species: Setaria italica
Database: MapMan bin assignment (PLAZA 5.0)
Identifier: 19.2.5.2.1.3
Parent bin: Protein homeostasis > ubiquitin-proteasome system > 26S proteasome > 19S regulatory particle > ATPase components

Genes assigned to this bin (2):
- Seita.1G146700
- Seita.9G159400
